Organism: Brassica napus
Source: MapMan bin assignment (PLAZA 5.0)

Subgroup 1 (12):
A09p40610, C07p39130, A06p39210, C05p23450, C02p56480, C02p54780, A07p36440, A06p40530, A02p37420, A02p35940, C07p37500, C06p43860

Subgroup 2 (31):
A10p11280, C07p32820, C09p69400, A10p29040, A02p17930, C06p46650, A02p32710, C03p77850, A01p00360, C02p17880, A06p43900, A06p48520, C01p00510, A02p10770, C02p31740, C06p48520, A05p36150, C04p68660, C07p63210, C07p33110, C02p29810, C02p50330, C05p54520, A04p31270, C02p31760,
A07p40170, A08p00410, A02p19160, A08p23580, C09p43900, A07p38460

Subgroup 3 (5):
A04p31790, A05p02560, A08p08250, C04p03020, C04p69200

MapMan bin: Protein modification > phosphorylation > TKL protein kinase superfamily > LRR-X protein kinase families
Identifier: 18.4.1.10
Parent bin: Protein modification > phosphorylation > TKL protein kinase superfamily
Child terms with annotated genes: Protein modification > phosphorylation > TKL protein kinase superfamily > LRR-X protein kinase families > protein kinase (LRR-Xa) (12); Protein modification > phosphorylation > TKL protein kinase superfamily > LRR-X protein kinase families > protein kinase (LRR-Xb) (31); Protein modification > phosphorylation > TKL protein kinase superfamily > LRR-X protein kinase families > protein kinase (LRR-Xc) (5)
